A KEGG organism pathway
Organism: Methylocystis heyeri (Prokaryotes > Bacteria > Alphaproteobacteria > Methylocystis)
Genes are placed on KEGG's reference pathway by orthology. The organism may not use every step.
Only part of this genome's gene assignments is listed here.

## Interactions and regulation (reference wiring, genes placed by orthology)
  Key: -> activation, -| inhibition, => induced expression, =| repressed expression, --- binding, -+- dissociation, ..> indirect effect, -/- lost interaction, ... state change.
  Orthophosphate is linked to H2LOC_015915 [phoR] (relation type not given)
  H2LOC_015915 [phoR] -> phoB (phosphorylation)
  Potassium cation is linked to H2LOC_004105 [envZ] (relation type not given)
  L-Noradrenaline/L-Adrenaline -> H2LOC_016685 [qseC]
  Potassium cation -> H2LOC_015035 [kdpD]
  H2LOC_002055 [glnD] -> H2LOC_007105 [glnB]
  H2LOC_007105 [glnB] -> H2LOC_004335 [glnL]
  H2LOC_004335 [glnL] -> ntrC (phosphorylation)
  ntrC => glnA
  Nitrogen is linked to H2LOC_004335 [glnL] and H2LOC_004345 [ntrY] (relation type not given)
  L-Noradrenaline/L-Adrenaline is linked to H2LOC_016685 [qseC] (relation type not given)
  Hydrogen is linked to the complex of H2LOC_000890 [hupU]/H2LOC_014310 [hupU] + H2LOC_000895 [hupV]/H2LOC_014315 [hupV] (relation type not given)
  the complex of H2LOC_000890 [hupU]/H2LOC_014310 [hupU] + H2LOC_000895 [hupV]/H2LOC_014315 [hupV] -> H2LOC_000885 [hupT]
  the complex of H2LOC_020195 [cheA] + H2LOC_002045 [mcp] -> H2LOC_000930 [cheBR] group (H2LOC_000930 [cheBR], H2LOC_010205 [cheBR], H2LOC_010270 [cheBR], H2LOC_010325 [cheBR], H2LOC_015965 [cheBR]) (phosphorylation)
  H2LOC_000930 [cheBR] group -| H2LOC_002045 [mcp] (demethylation)
  H2LOC_020210 [cheR] group (H2LOC_020210 [cheR], H2LOC_000930 [cheBR], H2LOC_010205 [cheBR], H2LOC_010270 [cheBR], H2LOC_010325 [cheBR], H2LOC_015965 [cheBR]) -> H2LOC_002045 [mcp] (methylation)
  H2LOC_002090 [pleC]/H2LOC_007430 [pleC] -> H2LOC_006745 [pleD] (phosphorylation)
  H2LOC_006745 [pleD] is linked to 3',5'-Cyclic diGMP (relation type not given)
  H2LOC_002435 [divJ] -> H2LOC_006745 [pleD] (phosphorylation)
  Oxygen is linked to H2LOC_007120 [fixL]/H2LOC_009515 [fixL]/H2LOC_013145 [fixL] (relation type not given)

## Genes
  ccoN (H2LOC_003255): cytochrome-c oxidase, cbb3-type subunit I [K00404; EC 7.1.1.9]
  ccoO (H2LOC_003260): cytochrome c oxidase cbb3-type subunit II [K00405]
  ccoP (H2LOC_003270): cytochrome c oxidase cbb3-type subunit III [K00406]
  petA (H2LOC_012500): ubiquinol-cytochrome c reductase iron-sulfur subunit [K00411; EC 7.1.1.8]
  cydX (H2LOC_009155): cytochrome bd-I oxidase subunit CydX [K00424; EC 7.1.1.7]
  cydX (H2LOC_014590): cytochrome bd-I oxidase subunit CydX [K00424; EC 7.1.1.7]
  H2LOC_009145: cytochrome bd-I ubiquinol oxidase subunit CydA [K00425; EC 7.1.1.7]
  H2LOC_014580: cytochrome bd-I ubiquinol oxidase subunit CydA [K00425; EC 7.1.1.7]
  cydB (H2LOC_009150): cytochrome d ubiquinol oxidase subunit II [K00426; EC 7.1.1.7]
  cydB (H2LOC_014585): cytochrome d ubiquinol oxidase subunit II [K00426; EC 7.1.1.7]
  H2LOC_020210: chemotaxis protein CheR [K00575; EC 2.1.1.80]
  H2LOC_002470: acetyl-CoA C-acyltransferase [K00626; EC 2.3.1.9]
  H2LOC_016980: acetyl-CoA C-acyltransferase [K00626; EC 2.3.1.9]
  H2LOC_019565: acetyl-CoA C-acetyltransferase [K00626; EC 2.3.1.9]
  H2LOC_002055: [protein-PII] uridylyltransferase [K00990; EC 2.7.7.59]
  kdpA (H2LOC_015050): potassium-transporting ATPase potassium-binding subunit [K01546]
  kdpB (H2LOC_015045): potassium-transporting ATPase subunit KdpB [K01547; EC 7.2.2.6]
  kdpC (H2LOC_015040): potassium-transporting ATPase KdpC subunit [K01548]
  H2LOC_007625: CoA ester lyase [K01644; EC 4.1.3.34]
  H2LOC_015195: CoA ester lyase [K01644; EC 4.1.3.34]
  H2LOC_018510: aldolase [K01644; EC 4.1.3.34]
  neuC (H2LOC_005780): UDP-N-acetylglucosamine 2-epimerase (hydrolyzing) [K01791; EC 5.1.3.14]
  glnA (H2LOC_012680): type I glutamate--ammonia ligase [K01915; EC 6.3.1.2]
  H2LOC_003405: polysaccharide export protein [K01991]
  H2LOC_010905: sugar transporter [K01991]
  pstS (H2LOC_015840): phosphate transport system substrate-binding protein [K02040]
  H2LOC_008645: heme A synthase [K02259; EC 1.17.99.9]
  cpaB (H2LOC_010950): pilus assembly protein CpaB [K02279]
  H2LOC_010970: CpaF family protein [K02283; EC 7.4.2.8]
  H2LOC_006745: PleD family two-component system response regulator [K02488; EC 2.7.7.65]
  H2LOC_000420: GAF domain-containing protein [K02584]
  nifA (H2LOC_020010): nif-specific transcriptional activator NifA [K02584]
  H2LOC_010940: Flp family type IVb pilin [K02651]
  rpoN (H2LOC_019005): RNA polymerase sigma-54 factor [K03092]
  H2LOC_002045: HAMP domain-containing protein [K03406]
  H2LOC_020195: hybrid sensor histidine kinase/response regulator [K03407; EC 2.7.13.3]
  cybH (H2LOC_000910): Ni/Fe-hydrogenase 1 B-type cytochrome subunit [K03620]
  H2LOC_007105: DUF3240 domain-containing protein [K04751]
  H2LOC_002075: Do family serine endopeptidase [K04771; EC 3.4.21.107]
  H2LOC_019320: Do family serine endopeptidase [K04771; EC 3.4.21.107]
  H2LOC_003825: triphosphoribosyl-dephospho-CoA synthase [K05966; EC 2.4.2.52]
  H2LOC_000905: hydrogenase 1 large subunit [K06281; EC 1.12.99.6]
  H2LOC_000900: hydrogenase small subunit [K06282; EC 1.12.99.6]
  msrP (H2LOC_003890): methionine sulfoxide reductase catalytic subunit [K07147; EC 1.8.-.-]
  H2LOC_000715: DUF4880 domain-containing protein [K07165]
  H2LOC_015915: PAS domain-containing protein [K07636; EC 2.7.13.3]
  H2LOC_004105: HAMP domain-containing protein [K07638; EC 2.7.13.3]
  H2LOC_016685: two-component sensor histidine kinase [K07645; EC 2.7.13.3]
  H2LOC_015035: DUF4118 domain-containing protein [K07646; EC 2.7.13.3]
  phoB (H2LOC_015815): two-component system, OmpR family, phosphate regulon response regulator PhoB [K07657]
  H2LOC_000990: HAMP domain-containing protein [K07675; EC 2.7.13.3]
  H2LOC_010055: HAMP domain-containing protein [K07675; EC 2.7.13.3]
  H2LOC_012875: sensor histidine kinase [K07675; EC 2.7.13.3]
  H2LOC_000550: response regulator [K07678; EC 2.7.13.3]
  H2LOC_004335: PAS domain-containing protein [K07708; EC 2.7.13.3]
  ntrC (H2LOC_004340): two-component system, NtrC family, nitrogen regulation response regulator GlnG [K07712]
  H2LOC_002090: PAS domain-containing protein [K07716; EC 2.7.13.3]
  H2LOC_007430: sensor histidine kinase [K07716; EC 2.7.13.3]
  H2LOC_007895: extracellular solute-binding protein [K08478]
  H2LOC_008475: peptidase M15 [K08641; EC 3.4.13.22]
  H2LOC_005040: phosphatase PAP2 family protein [K09474; EC 3.1.3.2]
  dctA (H2LOC_018215): aerobic C4-dicarboxylate transport protein [K11103]
  H2LOC_002435: PAS domain-containing sensor histidine kinase [K11357; EC 2.7.13.3]
  H2LOC_012460: response regulator [K13587; EC 2.7.13.3]
  H2LOC_004345: HAMP domain-containing protein [K13598; EC 2.7.13.3]
  H2LOC_000930: GAF domain-containing protein [K13924; EC 2.1.1.80, 3.1.1.61]
  H2LOC_010205: response regulator [K13924; EC 2.1.1.80, 3.1.1.61]
  H2LOC_010270: response regulator [K13924; EC 2.1.1.80, 3.1.1.61]
  H2LOC_010325: PAS domain-containing protein [K13924; EC 2.1.1.80, 3.1.1.61]
  H2LOC_015965: PAS domain S-box protein [K13924; EC 2.1.1.80, 3.1.1.61]
  H2LOC_011865: HAMP domain-containing protein [K14980; EC 2.7.13.3]
  H2LOC_007120: PAS domain S-box protein [K14986; EC 2.7.13.3]
  H2LOC_009515: PAS domain-containing protein [K14986; EC 2.7.13.3]
  H2LOC_013145: hypothetical protein [K14986; EC 2.7.13.3]
  H2LOC_000030: ActS/PrrB/RegB family redox-sensitive histidine kinase [K15011; EC 2.7.13.3]
  H2LOC_003410: lipopolysaccharide biosynthesis protein [K16692; EC 2.7.10.3]
  msrQ (H2LOC_003895): methionine sulfoxide reductase heme-binding subunit [K17247]
  H2LOC_000885: PAS domain S-box protein [K19661; EC 2.7.13.3]
  H2LOC_000295: response regulator [K20975; EC 2.7.13.3]
  H2LOC_000890: HupU protein [K23548; EC 1.12.99.6]
  H2LOC_014310: NADH:ubiquinone oxidoreductase [K23548; EC 1.12.99.6]
  H2LOC_000895: HupV protein [K23549; EC 1.12.99.6]
  H2LOC_014315: hydrogenase [K23549; EC 1.12.99.6]

Name of this pathway: Two-component system - Methylocystis heyeri
KEGG pathway mhey02020
Class: Environmental Information Processing > Signal transduction
